Pathway: Ribosome biogenesis in eukaryotes - Saccharothrix syringae
KEGG pathway ssyi03008
Organism: Saccharothrix syringae (Prokaryotes > Bacteria > Actinomycetota > Saccharothrix)
The steps and any description are KEGG's general ones. This genome's genes are matched to them by orthology.
Class: Genetic Information Processing > Translation

Ribosomes are the cellular factories responsible for making proteins. In eukaryotes, ribosome biogenesis involves the production and correct assembly of four rRNAs and about 80 ribosomal proteins. It requires hundreds of factors not present in the mature particle. In the absence of these proteins, ribosome biogenesis is stalled and cell growth is terminated even under optimal growth conditions. The primary pre-rRNA transcript is assembled into the 90S pre-ribosome, which contains both 40S and 60S assembly factors. Within this complex, the pre-rRNA is cleaved. pre-60S ribosomes are subjected to several sequential processing steps in the nucleoplasm involving numerous assembly intermediates before it is exported to the cytoplasm and matured into the 60S ribosomal subunit. The pre-40S ribosome is matured to the small ribosomal subunit in the cytoplasm by cleavage.

## Genes
EKG83_40035: ribonuclease III [K03685; EC 3.1.26.3]
EKG83_06240: oligoribonuclease [K13288; EC 3.1.-.-]
EKG83_39255: kinase [K07178; EC 2.7.11.1]
